A KEGG organism pathway
Organism: Chlorobium phaeovibrioides (Prokaryotes > Bacteria > Chlorobiota > Chlorobium)
Genes are placed on KEGG's reference pathway by orthology. The organism may not use every step.

Genes
* Cvib_0266: protein translocase subunit secY/sec61 alpha [K03076]
* Cvib_1611: protein translocase subunit secE/sec61 gamma [K03073]
* Cvib_1110: protein translocase subunit secG [K03075]
* Cvib_0011: protein translocase subunit secF [K03074]
* Cvib_0010: protein-export membrane protein SecD [K12257]
* Cvib_0223: protein translocase subunit yajC [K03210]
* Cvib_1771: protein translocase subunit yidC [K03217]
* Cvib_0853: protein translocase subunit secA [K03070; EC 7.4.2.8]
* Cvib_0936: signal recognition particle subunit FFH/SRP54 (srp54) [K03106; EC 3.6.5.4]
* ffs (Cvib_R0050): SRP RNA; RNA component of signal recognition particle [K01983]
* Cvib_1575: signal recognition particle-docking protein FtsY [K03110]
* Cvib_0328: arsenite efflux ATP-binding protein ArsA [K01551; EC 7.3.2.7, 7.3.-.-]
* Cvib_0332: arsenite efflux ATP-binding protein ArsA [K01551; EC 7.3.2.7, 7.3.-.-]
* Cvib_0505: arsenite efflux ATP-binding protein ArsA [K01551; EC 7.3.2.7, 7.3.-.-]
* Cvib_0783: arsenite efflux ATP-binding protein ArsA [K01551; EC 7.3.2.7, 7.3.-.-]
* Cvib_1401: twin-arginine translocation protein, TatA/E family subunit [K03116]
* Cvib_0974: Sec-independent protein translocase TatC [K03118]
* Cvib_1281: signal peptidase I [K03100; EC 3.4.21.89]
* Cvib_0538: signal peptidase II, Aspartic peptidase, MEROPS family A08 [K03101; EC 3.4.23.36]

The pathway described above: Protein export - Chlorobium phaeovibrioides
KEGG pathway pvi03060
Class: Genetic Information Processing > Folding, sorting and degradation

The protein export is the active transport of proteins from the cytoplasm to the exterior of the cell, or to the periplasmic compartment in Gram-negative bacteria. The sec dependent pathway is the general protein export system that transports newly synthesized proteins into or across the cell membrane. The translocation channel is formed from a conserved trimeric membrane protein complex, called the Sec61/SecY complex. The twin-arginine translocation (Tat) pathway is another protein transport system that transports folded proteins in bacteria, archaea, and chloroplasts. Many Tat systems comprise three functionally different membrane proteins, TatA, TatB, and TatC, but TatA and TatE seem to have overlapping functions, with TatA having by far the more important role.
